Oxidative phosphorylation in Herbiconiux flava

Class: Energy metabolism. Proteins placed by automatic annotation (unreviewed entries).

Member: cytochrome-c oxidase (EC 7.1.1.9). Genes: BJ984_002465 (A0A852SR26)
  4 Fe(II)-[cytochrome c] + O2 + 8 H(+)(in) = 4 Fe(III)-[cytochrome c] + 2 H2O + 4 H(+)(out) [RHEA:11436]
